Sterol biosynthesis in Oryza barthii

Class: Steroid biosynthesis. Proteins placed by automatic annotation (unreviewed entries).

Member: 24-methylenesterol C-methyltransferase (EC 2.1.1.143). Genes: OBART03G02860 (A0A0D3FDI7)
  24-methylidenelophenol + S-adenosyl-L-methionine = (Z)-24-ethylidenelophenol + S-adenosyl-L-homocysteine + H(+) [RHEA:21044]
Other members. Genes: OBART07G06830 (A0A0D3GNI9)
